# Lysine biosynthesis - Candidatus Reidiella endopervernicosa
KEGG pathway rev00300
Organism: Candidatus Reidiella endopervernicosa (Prokaryotes > Bacteria > other Gammaproteobacteria > Reidiella)
Projected from a reference pathway through KEGG orthologs, so not all of it need apply to this organism.
Class: Metabolism > Amino acid metabolism

Lysine biosynthesis, succinyl-DAP pathway, aspartate => lysine (module M00016, complete in this genome):
(1) L-Aspartate => 4-Phospho-L-aspartate. ATP + L-Aspartate <=> ADP + 4-Phospho-L-aspartate (R00480, EC 2.7.2.4). Catalysed by aspartate kinase: HUE57_14380.
(2) 4-Phospho-L-aspartate => L-Aspartate 4-semialdehyde. L-Aspartate 4-semialdehyde + Orthophosphate + NADP+ <=> 4-Phospho-L-aspartate + NADPH + H+ (R02291, EC 1.2.1.11). Catalysed by aspartate-semialdehyde dehydrogenase: asd (HUE57_08545), HUE57_08550.
(3) L-Aspartate 4-semialdehyde => (2S,4S)-4-Hydroxy-2,3,4,5-tetrahydrodipicolinate. L-Aspartate 4-semialdehyde + Pyruvate <=> (2S,4S)-4-Hydroxy-2,3,4,5-tetrahydrodipicolinate + H2O (R10147, EC 4.3.3.7). Catalysed by 4-hydroxy-tetrahydrodipicolinate synthase: HUE57_15005.
(4) (2S,4S)-4-Hydroxy-2,3,4,5-tetrahydrodipicolinate => 2,3,4,5-Tetrahydrodipicolinate. 2,3,4,5-Tetrahydrodipicolinate + NAD+ + H2O <=> (2S,4S)-4-Hydroxy-2,3,4,5-tetrahydrodipicolinate + NADH + H+ (R04198, EC 1.17.1.8). Catalysed by 4-hydroxy-tetrahydrodipicolinate reductase: dapB (HUE57_09395). Alternatively: 2,3,4,5-Tetrahydrodipicolinate + NADP+ + H2O <=> (2S,4S)-4-Hydroxy-2,3,4,5-tetrahydrodipicolinate + NADPH + H+ (R04199, EC 1.17.1.8). Catalysed by 4-hydroxy-tetrahydrodipicolinate reductase: dapB.
(5) 2,3,4,5-Tetrahydrodipicolinate => N-Succinyl-2-L-amino-6-oxoheptanedioate. Succinyl-CoA + 2,3,4,5-Tetrahydrodipicolinate + H2O <=> CoA + N-Succinyl-2-L-amino-6-oxoheptanedioate (R04365, EC 2.3.1.117). Catalysed by 2,3,4,5-tetrahydropyridine-2,6-dicarboxylate N-succinyltransferase: dapD (HUE57_13080).
(6) N-Succinyl-2-L-amino-6-oxoheptanedioate <=> N-Succinyl-LL-2,6-diaminoheptanedioate. N-Succinyl-LL-2,6-diaminoheptanedioate + 2-Oxoglutarate <=> N-Succinyl-2-L-amino-6-oxoheptanedioate + L-Glutamate (R04475, EC 2.6.1.17). Catalysed by acetylornithine/N-succinyldiaminopimelate aminotransferase: HUE57_02170, HUE57_16065; N-succinyldiaminopimelate aminotransferase: dapC (HUE57_13075).
(7) N-Succinyl-LL-2,6-diaminoheptanedioate => LL-2,6-Diaminoheptanedioate. N-Succinyl-LL-2,6-diaminoheptanedioate + H2O <=> Succinate + LL-2,6-Diaminoheptanedioate (R02734, EC 3.5.1.18). Catalysed by succinyl-diaminopimelate desuccinylase: dapE (HUE57_11850).
(8) LL-2,6-Diaminoheptanedioate <=> meso-2,6-Diaminoheptanedioate (R02735, EC 5.1.1.7). Catalysed by diaminopimelate epimerase: dapF (HUE57_03305).
(9) meso-2,6-Diaminoheptanedioate => L-Lysine. meso-2,6-Diaminoheptanedioate <=> L-Lysine + CO2 (R00451, EC 4.1.1.20). Catalysed by diaminopimelate decarboxylase: lysA (HUE57_03285).

Further reactions:
* meso-2,6-Diaminoheptanedioate => UDP-N-acetylmuramoyl-L-alanyl-gamma-D-glutamyl-meso-2,6-diaminopimelate. ATP + UDP-N-acetylmuramoyl-L-alanyl-D-glutamate + meso-2,6-Diaminoheptanedioate <=> ADP + Orthophosphate + UDP-N-acetylmuramoyl-L-alanyl-gamma-D-glutamyl-meso-2,6-diaminopimelate (R02788, EC 6.3.2.13). Catalysed by UDP-N-acetylmuramoyl-L-alanyl-D-glutamate--2,6-diaminopimelate ligase: HUE57_07775.
* UDP-N-acetylmuramoyl-L-alanyl-gamma-D-glutamyl-meso-2,6-diaminopimelate => UDP-N-acetylmuramoyl-L-alanyl-D-glutamyl-6-carboxy-L-lysyl-D-alanyl-D-alanine. ATP + UDP-N-acetylmuramoyl-L-alanyl-gamma-D-glutamyl-meso-2,6-diaminopimelate + D-Alanyl-D-alanine <=> ADP + Orthophosphate + UDP-N-acetylmuramoyl-L-alanyl-D-glutamyl-6-carboxy-L-lysyl-D-alanyl-D-alanine (R04617, EC 6.3.2.10). Catalysed by UDP-N-acetylmuramoyl-tripeptide--D-alanyl-D-alanine ligase: murF (HUE57_07780).
* L-Homoserine <=> L-Aspartate 4-semialdehyde. L-Homoserine + NAD+ <=> L-Aspartate 4-semialdehyde + NADH + H+ (R01773, EC 1.1.1.3). Catalysed by homoserine dehydrogenase: HUE57_12805.
* L-Homoserine <=> L-Aspartate 4-semialdehyde. L-Homoserine + NADP+ <=> L-Aspartate 4-semialdehyde + NADPH + H+ (R01775, EC 1.1.1.3). Catalysed by homoserine dehydrogenase: HUE57_12805.

Modules complete in this genome:
* Lysine biosynthesis, succinyl-DAP pathway, aspartate => lysine (M00016)
